Organism: Pandoraea faecigallinarum. Proteins placed by automatic annotation (unreviewed entries).

Sub-pathway: L-homocysteine from S-adenosyl-L-homocysteine
Step 1 of 1: adenosylhomocysteinase (EC 3.13.2.1). Genes: ahcY (AB870_12745, A0A0H3WW00)
  S-adenosyl-L-homocysteine + H2O = L-homocysteine + adenosine [RHEA:21708]

Pathway: L-homocysteine biosynthesis (amino-acid biosynthesis) in Pandoraea faecigallinarum.
